L-valine biosynthesis in Antrihabitans stalactiti

Class: Amino-acid biosynthesis. Proteins placed by automatic annotation (unreviewed entries).

Sub-pathway: L-valine from pyruvate
Step 1 of 4: acetolactate synthase (EC 2.2.1.6). Genes: iolD (FGL95_05430, A0A848K7Z8), ilvN (FGL95_05060, A0A848K9S9), FGL95_11055 (A0A848KB88), FGL95_02635 (A0A848KCR2), FGL95_16130 (A0A848KE50), FGL95_05065 (A0A848KEJ3), FGL95_11505 (A0A848KHI0)
  2 pyruvate + H(+) = (2S)-2-acetolactate + CO2 [RHEA:25249]
Step 2 of 4: ketol-acid reductoisomerase (NADP(+)) (EC 1.1.1.86); ketol-acid reductoisomerase [NAD(P)(+)] (EC 1.1.1.383). Genes: ilvC (FGL95_05055, A0A848K5R2)
  (2R)-2,3-dihydroxy-3-methylbutanoate + NADP(+) = (2S)-2-acetolactate + NADPH + H(+) [RHEA:22068]
  (2R,3R)-2,3-dihydroxy-3-methylpentanoate + NADP(+) = (S)-2-ethyl-2-hydroxy-3-oxobutanoate + NADPH + H(+) [RHEA:13493]
Step 3 of 4: dihydroxy-acid dehydratase (EC 4.2.1.9). Genes: ilvD (FGL95_10055, A0A848K979)
  (2R)-2,3-dihydroxy-3-methylbutanoate = 3-methyl-2-oxobutanoate + H2O [RHEA:24809]
  (2R,3R)-2,3-dihydroxy-3-methylpentanoate = (S)-3-methyl-2-oxopentanoate + H2O [RHEA:27694]
Step 3 of 4: dihydroxy-acid dehydratase (EC 4.2.1.9). Genes: ilvD (FGL95_05075, A0A848K7S6)
  (2R,3R)-2,3-dihydroxy-3-methylpentanoate = (S)-3-methyl-2-oxopentanoate + H2O [RHEA:27694]
  (2R)-2,3-dihydroxy-3-methylbutanoate = 3-methyl-2-oxobutanoate + H2O [RHEA:24809]
Step 4 of 4: branched-chain-amino-acid transaminase (EC 2.6.1.42). Genes: FGL95_07300 (A0A848KF75)
  L-valine + 2-oxoglutarate = 3-methyl-2-oxobutanoate + L-glutamate [RHEA:24813]
  L-leucine + 2-oxoglutarate = 4-methyl-2-oxopentanoate + L-glutamate [RHEA:18321]
  L-isoleucine + 2-oxoglutarate = (S)-3-methyl-2-oxopentanoate + L-glutamate [RHEA:24801]
